Organism: Tannerella forsythia 92A2. Proteins placed by automatic annotation (unreviewed entries).

Sub-pathway: UDP from UMP (UMPK route)
Step 1 of 1: UMP kinase (EC 2.7.4.22). Genes: pyrH (BFO_0967, G8UPZ9)
  UMP + ATP = UDP + ADP [RHEA:24400]

Sub-pathway: CTP from UDP
Step 2 of 2: CTP synthase (glutamine hydrolyzing) (EC 6.3.4.2). Genes: pyrG (BFO_2753, G8UMS1)
  UTP + L-glutamine + ATP + H2O = CTP + L-glutamate + ADP + phosphate + 2 H(+) [RHEA:26426]
  UTP + NH4(+) + ATP = CTP + ADP + phosphate + 2 H(+) [RHEA:16597]
  L-glutamine + H2O = L-glutamate + NH4(+) [RHEA:15889]

Pathway: CTP biosynthesis via de novo pathway (pyrimidine metabolism) in Tannerella forsythia 92A2.
